Fluorobenzoate degradation - Metallosphaera tengchongensis
KEGG pathway mten00364
Organism: Metallosphaera tengchongensis (Prokaryotes > Archaea > Thermoproteota > Metallosphaera)
Genes are placed on KEGG's reference pathway by orthology. The organism may not use every step.
Class: Metabolism > Xenobiotics biodegradation and metabolism

Reactions
  5-Fluoromuconolactone => 2-Maleylacetate. 5-Fluoromuconolactone + H2O <=> 2-Maleylacetate + Hydrofluoric acid (R08120, EC 3.1.1.45). Catalysed by carboxymethylenebutenolidase: GWK48_00280.
  4-Fluoromuconolactone => 2-Maleylacetate. 4-Fluoromuconolactone + H2O <=> 2-Maleylacetate + Hydrofluoric acid (R08121, EC 3.1.1.45). Catalysed by carboxymethylenebutenolidase: GWK48_00280.
